Gut microbiome atlas model msp_0238: alpha-Linolenic acid metabolism
Organism: unclassified Lachnospiraceae (metagenomic species pangenome msp_0238)
3 reactions.
The model file names no subsystems; reactions are grouped by the subsystem or pathway that their identifiers have in BiGG, VMH, KEGG or MetaCyc, so a group may be only a fragment of its pathway.

1. rxn07679, EC 4.2.1.17, 4.2.1.74
   H2O + trans-2-Enoyl-OPC8-CoA => 3-Hydroxy-OPC8-CoA  (cytosol)

2. rxn07683, EC 4.2.1.17, 4.2.1.74
   H2O + trans-2-Enoyl-OPC6-CoA => 3-Hydroxy-OPC6-CoA  (cytosol)

3. rxn07687, EC 4.2.1.17, 4.2.1.74
   H2O + trans-2-Enoyl-OPC4-CoA => 3-Hydroxy-OPC4-CoA  (cytosol)